Lipid metabolism > fatty acid metabolism > plastidial fatty acid synthase (ptFAS) system > ketoacyl-ACP synthase (ptKAS) activities > ketoacyl-ACP synthase II
Glycine max, MapMan bin assignment (MapMan store resource 533)

Identifier: 5.1.4.2.2
Parent bin: Lipid metabolism > fatty acid metabolism > plastidial fatty acid synthase (ptFAS) system > ketoacyl-ACP synthase (ptKAS) activities

Genes assigned to this bin (3):
- KASII-A (beta-ketoacyl-ACP synthetase 2)
- KASII-B (plastid 3-keto-acyl-ACP synthase II-B)
- LOC100794872 (3-oxoacyl-[acyl-carrier-protein] synthase II, chloroplastic)
